One subsystem of EMBL GEMs Thermus thermophilus HB8, a genome-scale metabolic model of Thermus thermophilus HB8: 4 reactions and 3 genes.
The model file names no subsystems; reactions are grouped by the subsystem or pathway that their identifiers have in BiGG, VMH, KEGG or MetaCyc, so a group may be only a fragment of its pathway.

1. Nicotinamide ribonucleotide phosphohydrolase, EC 3.1.3.5
   H2O + NMN => Phosphate + N Ribosylnicotinamide C11H15N2O5  (cytosol)
   Genes: YP_144683.1

2. Purine nucleoside phosphorylase, EC 2.4.2.1
   Phosphate + N Ribosylnicotinamide C11H15N2O5 <=> H+ + Nicotinamide + Alpha-D-Ribose 1-phosphate  (cytosol)
   Genes: YP_143828.1 or YP_144701.1

3. Nucleotide phosphatase, EC 2.4.2.1
   H+ + Nicotinate + Alpha-D-Ribose 1-phosphate => Phosphate + Nicotinate D-ribonucleoside  (cytosol)
   Genes: YP_143828.1

4. Nicotinate D-ribonucleotide synthase (ATP), EC 2.7.1.173
   ATP + Nicotinate D-ribonucleoside => ADP + H+ + Nicotinate D-ribonucleotide  (cytosol)
   Genes: YP_144683.1

Subsystem: NAD Metabolism